Organism: Mus musculus (translated from human by orthology)
Evidence: text mining, prediction, high-throughput screens or automatic expansion of pathway diagrams; not curated as such by hand

Text-mined or predicted regulation:
1. Transcription factors without a cited paper, each regulates transcription of [this gene product]: Ctcf, Ets1, Foxa1, Gata2, Gata3, Hnf4a, Mitf, Stat1, Tal1 [PAZAR, DoRothEA confidence D]

Target: Armc8
Identifier: G3X920